Organism: Rattus norvegicus (translated from human by orthology)

Regulation collected from pathway and interaction resources:
1. A0A0G2JSI8 regulates transcription of [this gene product] [HTRIdb; PMID 20610535]
2. Foxp3 regulates transcription of [this gene product] [HTRIdb; PMID 20554955]

Target: ENSRNOG00000064192
Identifier: A0A8I5Y615